Organism: Mus musculus
Source: Rat Genome Database disease ontology annotations
Evidence codes: ISO sequence orthology

Genes annotated directly (2):
- Il1rn: ISO from OMIM; ISO from ClinVar PMID:16519819
- Nfkbia (nuclear factor of kappa light polypeptide gene enhancer in B cells inhibitor, alpha): ISO from ClinVar

Disease: interleukin-1 receptor antagonist deficiency
An autoinflammatory disease characterized by joint swelling and pain, pustular rash, oral mucosal lesions, and fetal distress that has material basis in homozygous mutation in the IL1RN gene on chromosome 2q14.
Identifier: DOID:0061225
Synonyms: autoinflammatory disease due to interleukin-1 receptor antagonist deficiency; Chronic recurrent multifocal osteomyelitis 2, with periostitis and pustulosis; CRMO2; deficiency of interleukin(IL)-1 receptor antagonist; Deficiency of Interleukin-1 Receptor Antagonist; deficiency of interleukin-1 receptor antagonist (DIRA)
Parent terms: is a autosomal recessive disease; is a chronic recurrent multifocal osteomyelitis; is a Hereditary Autoinflammatory Diseases; is a periostitis
